Organism: Pseudolactococcus laudensis. Proteins placed by automatic annotation (unreviewed entries).

Sub-pathway: FAD from FMN
Step 1 of 1: FAD synthase (EC 2.7.7.2); riboflavin kinase (EC 2.7.1.26). Genes: HZR21_07455 (A0A7V8N1W9)
  FMN + ATP + H(+) = FAD + diphosphate [RHEA:17237]
  riboflavin + ATP = FMN + ADP + H(+) [RHEA:14357]

Pathway: FAD biosynthesis (cofactor biosynthesis) in Pseudolactococcus laudensis.
